MapMan bin: Lipid metabolism > glycerolipid biosynthesis
Species: Davidia involucrata
Database: MapMan bin assignment (PLAZA 5.0)
Identifier: 5.2
Parent bin: Lipid metabolism
Child terms with annotated genes: Lipid metabolism > glycerolipid biosynthesis > phosphatidate (30); Lipid metabolism > glycerolipid biosynthesis > diacylglycerol (11); Lipid metabolism > glycerolipid biosynthesis > triacylglycerol (10); Lipid metabolism > glycerolipid biosynthesis > phosphatidylethanolamine (26); Lipid metabolism > glycerolipid biosynthesis > phosphatidylcholine (20); Lipid metabolism > glycerolipid biosynthesis > phosphatidylserine (2); Lipid metabolism > glycerolipid biosynthesis > phosphatidylglycerol (15); Lipid metabolism > glycerolipid biosynthesis > cardiolipin (4)

Lipid metabolism > glycerolipid biosynthesis > phosphatidate (30):
Dinv25262, Dinv43337, Dinv22186, Dinv41290, Dinv37067, Dinv07456, Dinv31153, Dinv14158, Dinv13830, Dinv08352, Dinv41888, Dinv37070, Dinv24472, Dinv18215, Dinv10692, Dinv36041, Dinv05023, Dinv24127, Dinv02178, Dinv14538, Dinv29004, Dinv38797, Dinv42766, Dinv23555, Dinv19107,
Dinv18085, Dinv34998, Dinv21851, Dinv39656, Dinv41376

Lipid metabolism > glycerolipid biosynthesis > diacylglycerol (11):
Dinv13496 Dinv16144 Dinv16145 Dinv17519 Dinv21611 Dinv31585 Dinv31586 Dinv33966 Dinv34791 Dinv35725 Dinv37264

Lipid metabolism > glycerolipid biosynthesis > triacylglycerol (10):
Dinv04024, Dinv42339, Dinv28293, Dinv29407, Dinv42366, Dinv40226, Dinv24720, Dinv12541, Dinv36786, Dinv25583

Lipid metabolism > glycerolipid biosynthesis > phosphatidylethanolamine (26):
- Dinv16558
- Dinv40591
- Dinv16320
- Dinv24238
- Dinv04895
- Dinv41096
- Dinv36539
- Dinv36050
- Dinv21950
- Dinv27411
- Dinv08036
- Dinv24604
- Dinv39393
- Dinv41523
- Dinv16917
- Dinv41758
- Dinv12459
- Dinv43741
- Dinv16559
- Dinv24230
- Dinv21647
- Dinv32408
- Dinv32118
- Dinv41095
- Dinv02619
- Dinv36283

Lipid metabolism > glycerolipid biosynthesis > phosphatidylcholine (20):
Dinv02558, Dinv04336, Dinv04745, Dinv12636, Dinv16558, Dinv16559, Dinv20479, Dinv21412, Dinv23011, Dinv27411, Dinv27620, Dinv30393, Dinv30605, Dinv31176, Dinv32001, Dinv37691, Dinv37928, Dinv39008, Dinv41029, Dinv42297

Lipid metabolism > glycerolipid biosynthesis > phosphatidylserine (2):
Dinv04909, Dinv16161

Lipid metabolism > glycerolipid biosynthesis > phosphatidylglycerol (15):
- Dinv44120
- Dinv44072
- Dinv43674
- Dinv39179
- Dinv43634
- Dinv25937
- Dinv31558
- Dinv13963
- Dinv22231
- Dinv21671
- Dinv07395
- Dinv31381
- Dinv40794
- Dinv36712
- Dinv42267

Lipid metabolism > glycerolipid biosynthesis > cardiolipin (4):
Dinv39491 Dinv20035 Dinv13874 Dinv31815
